Organism: Sorghum bicolor
Source: MapMan bin assignment (PLAZA 5.0)

Genes assigned to this bin (1):
- LOC8057669 (eukaryotic translation initiation factor 3 subunit K)

MapMan bin: Protein biosynthesis > translation initiation > Pre-Initiation Complex (PIC) module > eIF3 mRNA-to-PIC binding complex > component eIF3k
Identifier: 17.4.1.3.11
Parent bin: Protein biosynthesis > translation initiation > Pre-Initiation Complex (PIC) module > eIF3 mRNA-to-PIC binding complex
